Carbohydrate-active enzymes of one genome, by CAZy family (locus or protein name [GenBank protein]).
Glycoside Hydrolases (GH) in 49 proteins; GlycosylTransferases (GT) in 41 proteins; Carbohydrate Esterases (CE) in 3 proteins; Carbohydrate-Binding Modules (CBM) in 12 proteins

GH1
  SEEC0708_000320 [AKW00617.1]
  SEEC0708_003990 [AKW01302.1]
GH3
  SEEC0708_013185 [AKW03005.1]
  SEEC0708_008370 [AKW02119.1]
GH4
  SEEC0708_012610 [AKW02900.1]
  SEEC0708_020965 [AKW04444.1]
GH8
  SEEC0708_001160 [AKW04893.1]
GH13
  SEEC0708_009360 [AKW02304.1]
  SEEC0708_020185 [AKW04301.1]
  SEEC0708_000905 (MalS) [AKW00732.1]
  SEEC0708_011410 [AKW02680.1]
GH18+CBM5
  SEEC0708_019410 [AKW04159.1]
GH19
  SEEC0708_009825 (fragment) [AKW02387.1]
GH19+CBM73
  SEEC0708_018270 [AKW03939.1]
GH23
  SEEC0708_014035 [AKW03167.1]
  SEEC0708_021375 [AKW04524.1]
  SEEC0708_004905 [AKW01477.1]
  SEEC0708_010195 (EmtA) [AKW02453.1]
  SEEC0708_003680 (MltC) [AKW01243.1]
  SEEC0708_006090 [AKW01695.1]
  SEEC0708_019595 [AKW04195.1]
GH23+CBM50+CBM50
  SEEC0708_018135 (MltD) [AKW03918.1]
GH24
  SEEC0708_005625 [AKW01610.1]
  SEEC0708_015670 [AKW03466.1]
  SEEC0708_014125 [AKW03184.1]
  SEEC0708_007155 [AKW04933.1]
  SEEC0708_001220 (fragment) [AKW00788.1]
GH30
  SEEC0708_020315 [AKW04326.1]
GH31
  SEEC0708_022580 [AKW04743.1]
  SEEC0708_019290 [AKW04135.1]
  SEEC0708_000485 [AKW00649.1]
GH37
  SEEC0708_001230 (TreF) [AKW00790.1]
  SEEC0708_010210 (TreA) [AKW02456.1]
GH43
  SEEC0708_018735 [AKW04029.1]
GH73
  SEEC0708_013325 (FlgJ) [AKW03032.1]
  SEEC0708_000915 [AKW04891.1]
GH77
  SEEC0708_001660 (MalQ) [AKW00869.1]
GH102
  SEEC0708_004315 (MltA) [AKW01362.1]
GH103
  SEEC0708_005140 [AKW01522.1]
GH104
  SEEC0708_022250 [AKW04677.1]
GH105
  SEEC0708_009610 [AKW02349.1]
GH108
  SEEC0708_019420 [AKW04161.1]
GH127
  SEEC0708_000830 [AKW00717.1]
GHnc
  SEEC0708_000190 [AKW00591.1]
GT1
  SEEC0708_005445 [AKW01576.1]
GT2
  SEEC0708_000690 [AKW00689.1]
  SEEC0708_016570 [AKW03629.1]
  SEEC0708_007760 [AKW02007.1]
  SEEC0708_008650 [AKW02171.1]
  SEEC0708_001150 (BcsA) [AKW00775.1]
  SEEC0708_008630 [AKW02167.1]
  SEEC0708_016535 [AKW03624.1]
  SEEC0708_013480 [AKW03062.1]
  SEEC0708_021440 [AKW04535.1]
GT4
  SEEC0708_008675 [AKW02176.1]
  SEEC0708_000615 [AKW00675.1]
  SEEC0708_000630 [AKW00678.1]
  SEEC0708_008705 [AKW02182.1]
  SEEC0708_008735 [AKW02188.1]
  SEEC0708_008730 [AKW02187.1]
  SEEC0708_008640 [AKW02169.1]
  SEEC0708_000655 [AKW00683.1]
GT5
  SEEC0708_001585 (GlgA) [AKW00855.1]
GT8
  SEEC0708_000640 [AKW00680.1]
  SEEC0708_000635 [AKW00679.1]
GT9
  SEEC0708_000665 [AKW00684.1]
  SEEC0708_000670 [AKW00685.1]
  SEEC0708_000610 [AKW00674.1]
GT19
  SEEC0708_018290 (LpxB) [AKW03943.1]
GT26
  SEEC0708_023005 [AKW04815.1]
GT28
  SEEC0708_018845 (MurG) [AKW04051.1]
GT30
  SEEC0708_000605 [AKW00673.1]
GT35
  SEEC0708_001655 [AKW00868.1]
  SEEC0708_001590 [AKW00856.1]
GT51
  SEEC0708_001760 (MrcA) [AKW00888.1]
  SEEC0708_006270 [AKW01729.1]
  SEEC0708_018485 (MrcB) [AKW03982.1]
  SEEC0708_002600 (MtgA) [AKW01044.1]
GT56
  SEEC0708_023015 [AKW04817.1]
GT73
  SEEC0708_000650 [AKW00682.1]
GT83
  SEEC0708_007745 (ArnT) [AKW02004.1]
GT119
  SEEC0708_018850 (FtsW) [AKW04052.1]
  SEEC0708_016130 (RodA) [AKW03545.1]
GT122
  SEEC0708_008720 [AKW02185.1]
GTnc
  SEEC0708_008725 [AKW02186.1]
CE8
  SEEC0708_015205 [AKW03389.1]
CE9
  SEEC0708_015905 (NagA) [AKW03511.1]
CE11
  SEEC0708_018815 (LpxC) [AKW04045.1]
CBM34+GH13
  SEEC0708_017340 [AKW03777.1]
CBM48+GH13
  SEEC0708_001570 [AKW00852.1]
  SEEC0708_011405 [AKW02679.1]
  SEEC0708_001575 [AKW00853.1]
  SEEC0708_011415 [AKW02681.1]
CBM50
  SEEC0708_004660 (NlpD) [AKW01430.1]
  SEEC0708_004060 [AKW04917.1]
  SEEC0708_005330 [AKW01554.1]
  SEEC0708_009720 [AKW02369.1]

The entry described above is Salmonella enterica subsp. enterica serovar Choleraesuis str. ATCC 10708.